Pathway: Tyrosine metabolism - Streptomyces cyaneogriseus
KEGG pathway scw00350
Organism: Streptomyces cyaneogriseus (Prokaryotes > Bacteria > Actinomycetota > Streptomyces)
Projected from a reference pathway through KEGG orthologs, so not all of it need apply to this organism.
Class: Metabolism > Amino acid metabolism

## Tyrosine degradation, tyrosine => homogentisate (module M00044, partly present)
1) L-Tyrosine <=> 3-(4-Hydroxyphenyl)pyruvate. L-Tyrosine + 2-Oxoglutarate <=> 3-(4-Hydroxyphenyl)pyruvate + L-Glutamate (R00734, EC 2.6.1.1, 2.6.1.9). Catalysed by aspartate aminotransferase: TU94_19380; histidinol-phosphate aminotransferase: TU94_16760, TU94_07895, TU94_08840.
2) 3-(4-Hydroxyphenyl)pyruvate => Homogentisate. 3-(4-Hydroxyphenyl)pyruvate + Oxygen <=> Homogentisate + CO2 (R02521, EC 1.13.11.27). Catalysed by 4-hydroxyphenylpyruvate dioxygenase: TU94_28570, TU94_12745.
3) Homogentisate => 4-Maleylacetoacetate. Homogentisate + Oxygen <=> 4-Maleylacetoacetate (R02519, EC 1.13.11.5). Catalysed by homogentisate 1,2-dioxygenase: TU94_07265.
4) 4-Maleylacetoacetate => 4-Fumarylacetoacetate. Reaction R03181. No gene is listed for this step.
5) 4-Fumarylacetoacetate => Acetoacetate + Fumarate. Acetoacetate + Fumarate <=> 4-Fumarylacetoacetate + H2O (R01364, EC 3.7.1.2). Catalysed by fumarylacetoacetase: TU94_19140.

## Further reactions
  5-Carboxymethyl-2-hydroxymuconate <=> 5-Carboxy-2-oxohept-3-enedioate (R04379, EC 5.3.3.10). Catalysed by 5-carboxymethyl-2-hydroxymuconate isomerase: TU94_29455, TU94_09615.
  L-Tyrosine => 3,4-Dihydroxy-L-phenylalanine. L-Tyrosine + Oxygen <=> 3,4-Dihydroxy-L-phenylalanine + H2O (R00731, EC 1.14.18.1). Catalysed by tyrosinase: TU94_11780.
  5,6-Dihydroxyindole => Indole-5,6-quinone. 2 5,6-Dihydroxyindole + Oxygen <=> 2 Indole-5,6-quinone + 2 H2O (R04884, EC 1.14.18.1). Catalysed by tyrosinase: TU94_11780.
  Tyramine => 4-Hydroxyphenylacetaldehyde. Tyramine + H2O + Oxygen <=> 4-Hydroxyphenylacetaldehyde + Ammonia + Hydrogen peroxide (R02382, EC 1.4.3.21, 1.4.3.4). Catalysed by monoamine oxidase: TU94_32340, TU94_07475; primary-amine oxidase: TU94_26070, tynA (TU94_03770).
  Maleylpyruvate <=> 3-Fumarylpyruvate (R03868, EC 5.2.1.4). Catalysed by maleylpyruvate isomerase: TU94_08355, TU94_04310.
  L-Tyrosine => Dopaquinone. 3,4-Dihydroxy-L-phenylalanine + L-Tyrosine + Oxygen <=> Dopaquinone + 3,4-Dihydroxy-L-phenylalanine + H2O (R02078, EC 1.14.18.1). Catalysed by tyrosinase: TU94_11780.
  Succinate semialdehyde => Succinate. Succinate semialdehyde + NAD+ + H2O <=> Succinate + NADH + H+ (R00713, EC 1.2.1.16). Catalysed by succinate-semialdehyde dehydrogenase / glutarate-semialdehyde dehydrogenase: gabD2 (TU94_19865), TU94_04750.
  Succinate semialdehyde => Succinate. Succinate semialdehyde + NADP+ + H2O <=> Succinate + NADPH + H+ (R00714, EC 1.2.1.16, 1.2.1.79). Catalysed by succinate-semialdehyde dehydrogenase / glutarate-semialdehyde dehydrogenase: gabD2, TU94_04750.
  Dopamine => 3,4-Dihydroxyphenylacetaldehyde. Dopamine + H2O + Oxygen <=> 3,4-Dihydroxyphenylacetaldehyde + Ammonia + Hydrogen peroxide (R04300, EC 1.4.3.21, 1.4.3.4). Catalysed by monoamine oxidase: TU94_32340, TU94_07475; primary-amine oxidase: TU94_26070, tynA.
  3-Methoxytyramine => 3-Methoxy-4-hydroxyphenylacetaldehyde. 3-Methoxytyramine + H2O + Oxygen <=> 3-Methoxy-4-hydroxyphenylacetaldehyde + Hydrogen peroxide + Ammonia (R04890, EC 1.4.3.4). Catalysed by monoamine oxidase: TU94_32340, TU94_07475.
  L-Noradrenaline => 3,4-Dihydroxymandelaldehyde. L-Noradrenaline + H2O + Oxygen <=> 3,4-Dihydroxymandelaldehyde + Ammonia + Hydrogen peroxide (R02532, EC 1.4.3.4). Catalysed by monoamine oxidase: TU94_32340, TU94_07475.
  L-Normetanephrine => 3-Methoxy-4-hydroxyphenylglycolaldehyde. L-Normetanephrine + H2O + Oxygen <=> 3-Methoxy-4-hydroxyphenylglycolaldehyde + Ammonia + Hydrogen peroxide (R04893, EC 1.4.3.4). Catalysed by monoamine oxidase: TU94_32340, TU94_07475.
  L-Adrenaline => 3,4-Dihydroxymandelaldehyde. L-Adrenaline + H2O + Oxygen <=> 3,4-Dihydroxymandelaldehyde + Methylamine + Hydrogen peroxide (R02919, EC 1.4.3.4). Catalysed by monoamine oxidase: TU94_32340, TU94_07475.
  L-Metanephrine => 3-Methoxy-4-hydroxyphenylglycolaldehyde. L-Metanephrine + H2O + Oxygen <=> 3-Methoxy-4-hydroxyphenylglycolaldehyde + Hydrogen peroxide + Methylamine (R04894, EC 1.4.3.4). Catalysed by monoamine oxidase: TU94_32340, TU94_07475.
  3,4-Dihydroxyphenylethyleneglycol <=> 3,4-Dihydroxymandelaldehyde. 3,4-Dihydroxyphenylethyleneglycol + NAD+ <=> 3,4-Dihydroxymandelaldehyde + NADH + H+ (R04880, EC 1.1.1.1). Catalysed by S-(hydroxymethyl)glutathione dehydrogenase / alcohol dehydrogenase: TU94_07225; alcohol dehydrogenase, propanol-preferring: TU94_01660.
